AGORA2 Paeniclostridium sordellii SSCC26591: Vitamin B2 metabolism
Organism: Paeniclostridium sordellii SSCC26591
9 reactions and 8 genes.
Reactions are grouped by the subsystem they have in other AGORA2 strains.

1. 3,4-Dihydroxy-2-butanone-4-phosphate synthase, EC 4.1.99.12
   D-ribulose 5-phosphate(2-) => 3,4-dihydroxy-2-butanone 4-phosphate + Formate + H+  (cytoplasm)
   Genes: Paeniclostridium_sordellii_SSCC26591__.RAST.CDS.1896 and Paeniclostridium_sordellii_SSCC26591__.RAST.CDS.1896

2. riboflavin synthase, EC 2.5.1.9
   4-(1-D-Ribitylamino)-5-aminouracil + 3,4-dihydroxy-2-butanone 4-phosphate => 6,7-Dimethyl-8-(1-D-ribityl)lumazine + 2 H2O + phosphate  (cytoplasm)
   Genes: Paeniclostridium_sordellii_SSCC26591__.RAST.CDS.1895

3. riboflavin synthase, EC 2.5.1.9
   2 6,7-Dimethyl-8-(1-D-ribityl)lumazine => 4-(1-D-Ribitylamino)-5-aminouracil + Riboflavin  (cytoplasm)
   Genes: Paeniclostridium_sordellii_SSCC26591__.RAST.CDS.1897

4. Riboflavin Kinase, EC 2.7.1.26
   ATP + Riboflavin => ADP + FMN + H+  (cytoplasm)
   Genes: Paeniclostridium_sordellii_SSCC26591__.RAST.CDS.469 and Paeniclostridium_sordellii_SSCC26591__.RAST.CDS.469

5. FMN Adenylyltransferase, EC 2.7.7.2
   ATP + FMN + H+ => FAD + Diphosphate  (cytoplasm)
   Genes: Paeniclostridium_sordellii_SSCC26591__.RAST.CDS.469 and Paeniclostridium_sordellii_SSCC26591__.RAST.CDS.469

6. GTP cyclohydrolase II, EC 3.5.4.25
   GTP + 3 H2O => 2,5-Diamino-6-hydroxy-4-(5-phosphoribosylamino)-pyrimidine + Formate + 2 H+ + Diphosphate  (cytoplasm)
   Genes: Paeniclostridium_sordellii_SSCC26591__.RAST.CDS.1896

7. diaminohydroxyphosphoribosylaminopyrimidine deaminase, EC 3.5.4.26
   2,5-Diamino-6-hydroxy-4-(5-phosphoribosylamino)-pyrimidine + H2O + H+ => 5-Amino-6-(5-phosphoribosylamino)uracil + Ammonium  (cytoplasm)
   Genes: Paeniclostridium_sordellii_SSCC26591__.RAST.CDS.1898 and Paeniclostridium_sordellii_SSCC26591__.RAST.CDS.1898

8. 5-amino-6-(5-phosphoribosylamino)uracil reductase, EC 1.1.1.193
   5-Amino-6-(5-phosphoribosylamino)uracil + H+ + NADPH => 5-Amino-6-(5-phosphoribitylamino)uracil + NADP+  (cytoplasm)
   Genes: Paeniclostridium_sordellii_SSCC26591__.RAST.CDS.1898

9. GTP diphosphokinase, EC 2.7.6.5
   ATP + GTP => AMP + Guanosine 3-diphosphate 5-triphosphate + H+  (cytoplasm)
   Genes: Paeniclostridium_sordellii_SSCC26591__.RAST.CDS.3108 or Paeniclostridium_sordellii_SSCC26591__.RAST.CDS.2970 or Paeniclostridium_sordellii_SSCC26591__.RAST.CDS.3304

Genes: Paeniclostridium_sordellii_SSCC26591__.RAST.CDS.1898, Paeniclostridium_sordellii_SSCC26591__.RAST.CDS.1896, Paeniclostridium_sordellii_SSCC26591__.RAST.CDS.469, Paeniclostridium_sordellii_SSCC26591__.RAST.CDS.3108, Paeniclostridium_sordellii_SSCC26591__.RAST.CDS.2970, Paeniclostridium_sordellii_SSCC26591__.RAST.CDS.3304, Paeniclostridium_sordellii_SSCC26591__.RAST.CDS.1895, Paeniclostridium_sordellii_SSCC26591__.RAST.CDS.1897